One subsystem of AGORA2 Cutibacterium acnes PA 21 1 L1, a genome-scale metabolic model of Cutibacterium acnes PA 21 1 L1, version 2.01: 53 reactions and 21 genes.

1. 2,3-Cyclic UMP 3-nucleotidohydrolase, EC 3.1.4.16
   2,3-cyclic UMP(1-) + H2O -> 3-UMP(2-) + H+  (cytosol)
   Genes: Cutibacterium_acnes_PA_21_1_L1__.RAST.CDS.1994

2. 2,3-Cyclic CMP 3-nucleotidohydrolase, EC 3.1.4.16
   2,3-Cyclic CMP + H2O -> 3-cmp + H+  (cytosol)
   Genes: Cutibacterium_acnes_PA_21_1_L1__.RAST.CDS.1994

3. 2,3-Cyclic AMP 3-nucleotidohydrolase, EC 3.1.4.16
   2,3-Cyclic AMP + H2O -> 3-AMP(2-) + H+  (cytosol)
   Genes: Cutibacterium_acnes_PA_21_1_L1__.RAST.CDS.1994

4. 2,3-Cyclic GMP 3-nucleotidohydrolase, EC 3.1.4.16
   2,3-Cyclic GMP + H2O -> 3-GMP + H+  (cytosol)
   Genes: Cutibacterium_acnes_PA_21_1_L1__.RAST.CDS.1994

5. Adenylate Kinase, EC 2.7.4.3
   AMP + ATP <-> 2 ADP  (cytosol)
   Genes: Cutibacterium_acnes_PA_21_1_L1__.RAST.CDS.1957

6. adenylate kinase (Inorganic triphosphate), EC 2.7.4.3
   AMP + triphosphate(5-) <-> ADP + Diphosphate  (cytosol)
   Genes: Cutibacterium_acnes_PA_21_1_L1__.RAST.CDS.1957

7. Adenylate Cyclase, EC 4.6.1.1
   ATP -> 3,5-cyclic AMP(1-) + Diphosphate  (cytosol)
   Genes: Cutibacterium_acnes_PA_21_1_L1__.RAST.CDS.202 or Cutibacterium_acnes_PA_21_1_L1__.RAST.CDS.202

8. ADPribose Diphosphatase, EC 3.6.1.13
   ADPribose + H2O -> AMP + 2 H+ + alpha-D-Ribose 5-phosphate  (cytosol)
   Genes: Cutibacterium_acnes_PA_21_1_L1__.RAST.CDS.1496

9. Adenylosuccinate Synthase, EC 6.3.4.4
   L-aspartate + GTP + IMP -> N6-(1,2-Dicarboxyethyl)-AMP + GDP + 2 H+ + phosphate  (cytosol)
   Genes: Cutibacterium_acnes_PA_21_1_L1__.RAST.CDS.2119

10. 3, 5-Bisphosphate Nucleotidase, EC 3.1.3.7, 3.1.3.97
   H2O + adenosine 3,5-bismonophosphate(4-) -> AMP + phosphate  (cytosol)

11. Cytidylate Kinase (CMP), EC 2.7.4.14, 2.7.4.25
   ATP + CMP <-> ADP + CDP  (cytosol)
   Genes: Cutibacterium_acnes_PA_21_1_L1__.RAST.CDS.1296

12. Nucleoside-Diphosphate Kinase (ATP:CDP), EC 2.7.4.6
   ATP + CDP <-> ADP + CTP  (cytosol)
   Genes: Cutibacterium_acnes_PA_21_1_L1__.RAST.CDS.886

13. ribonucleoside-triphosphate reductase (CTP), EC 1.17.4.2
   CTP + Reduced thioredoxin -> dCTP + H2O + Oxidized thioredoxin  (cytosol)
   Genes: Cutibacterium_acnes_PA_21_1_L1__.RAST.CDS.2265

14. Nucleoside-Diphosphate Kinase (ATP:dCDP), EC 2.7.4.6
   ATP + dCDP <-> ADP + dCTP  (cytosol)
   Genes: Cutibacterium_acnes_PA_21_1_L1__.RAST.CDS.886

15. Ribonucleoside-Diphosphate Reductase (CDP), EC 1.17.4.1
   CDP + Reduced thioredoxin -> dCDP + H2O + Oxidized thioredoxin  (cytosol)
   Genes: Cutibacterium_acnes_PA_21_1_L1__.RAST.CDS.2246 or Cutibacterium_acnes_PA_21_1_L1__.RAST.CDS.2245

16. Cytidylate Kinase (dCMP), EC 2.7.4.13, 2.7.4.14, 2.7.4.25
   ATP + dCMP <-> ADP + dCDP  (cytosol)
   Genes: Cutibacterium_acnes_PA_21_1_L1__.RAST.CDS.1296

17. Deoxyguanylate Kinase (dGMP:ATP), EC 2.7.4.12, 2.7.4.13, 2.7.4.8
   ATP + dGMP <-> ADP + dGDP  (cytosol)
   Genes: Cutibacterium_acnes_PA_21_1_L1__.RAST.CDS.1276

18. Nucleoside-Diphosphate Kinase (ATP:dGDP), EC 2.7.4.6
   ATP + dGDP <-> ADP + dGTP  (cytosol)
   Genes: Cutibacterium_acnes_PA_21_1_L1__.RAST.CDS.886

19. Deoxyuridine Kinase (ATP:Deoxyuridine), EC 2.7.1.145, 2.7.1.21
   ATP + Deoxyuridine -> ADP + dUMP + H+  (cytosol)
   Genes: Cutibacterium_acnes_PA_21_1_L1__.RAST.CDS.1128

20. Thymidylate Synthase, EC 2.1.1.45
   dUMP + 5,10-Methylenetetrahydrofolate -> 7,8-Dihydrofolate + dTMP  (cytosol)
   Genes: Cutibacterium_acnes_PA_21_1_L1__.RAST.CDS.1791

21. DTMP Kinase, EC 2.7.4.12, 2.7.4.13, 2.7.4.9
   ATP + dTMP -> ADP + dTDP  (cytosol)
   Genes: Cutibacterium_acnes_PA_21_1_L1__.RAST.CDS.267

22. Nucleoside-Diphosphate Kinase (ATP:dTDP), EC 2.7.4.6
   ATP + dTDP <-> ADP + dTTP  (cytosol)
   Genes: Cutibacterium_acnes_PA_21_1_L1__.RAST.CDS.886

23. Deoxyuridine Phosphorylase, EC 2.4.2.1, 2.4.2.2, 2.4.2.3, 2.4.2.4
   Deoxyuridine + phosphate <-> 2-Deoxy-D-ribose 1-phosphate + uracil  (cytosol)
   Genes: Cutibacterium_acnes_PA_21_1_L1__.RAST.CDS.1844

24. Guanylate Kinase (GMP:ATP), EC 2.7.4.8
   ATP + GMP <-> ADP + GDP  (cytosol)
   Genes: Cutibacterium_acnes_PA_21_1_L1__.RAST.CDS.1276

25. IMP Dehydrogenase, EC 1.1.1.205
   H2O + IMP + NAD+ -> H+ + NADH + Xanthosine 5-phosphate  (cytosol)
   Genes: Cutibacterium_acnes_PA_21_1_L1__.RAST.CDS.767 or Cutibacterium_acnes_PA_21_1_L1__.RAST.CDS.1893

26. 5-Nucleotidase (XMP), EC 3.1.3.5
   H2O + Xanthosine 5-phosphate -> phosphate + xanthosine  (cytosol)
   Genes: Cutibacterium_acnes_PA_21_1_L1__.RAST.CDS.2220

27. Purine-Nucleoside Phosphorylase (Xanthosine), EC 2.4.2.-, 2.4.2.1
   phosphate + xanthosine <-> alpha-D-Ribose 1-phosphate + Xanthine  (cytosol)
   Genes: Cutibacterium_acnes_PA_21_1_L1__.RAST.CDS.1844

28. Purine-Nucleoside Phosphorylase (Adenosine), EC 2.4.2.1
   Adenosine + phosphate <-> Adenine + alpha-D-Ribose 1-phosphate  (cytosol)
   Genes: Cutibacterium_acnes_PA_21_1_L1__.RAST.CDS.1844

29. Xanthosine hydrolase, EC 3.2.2.8
   H2O + xanthosine -> D-ribose + Xanthine  (cytosol)
   Genes: Cutibacterium_acnes_PA_21_1_L1__.RAST.CDS.2199

30. Inosine hydrolase, EC 3.2.2.8
   H2O + Inosine -> Hypoxanthine + D-ribose  (cytosol)
   Genes: Cutibacterium_acnes_PA_21_1_L1__.RAST.CDS.2199

31. Nucleoside-Diphosphate Kinase (ATP:GDP), EC 2.7.4.6
   ATP + GDP <-> ADP + GTP  (cytosol)
   Genes: Cutibacterium_acnes_PA_21_1_L1__.RAST.CDS.886

32. Nucleoside-Diphosphate Kinase (ATP:UDP), EC 2.7.4.6
   ATP + UDP <-> ADP + UTP  (cytosol)
   Genes: Cutibacterium_acnes_PA_21_1_L1__.RAST.CDS.886

33. CTP Synthase (NH3), EC 6.3.4.2
   ATP + Ammonium + UTP -> ADP + CTP + 2 H+ + phosphate  (cytosol)
   Genes: Cutibacterium_acnes_PA_21_1_L1__.RAST.CDS.1497

34. ribonucleoside-triphosphate reductase (UTP), EC 1.17.4.2
   Reduced thioredoxin + UTP -> dUTP + H2O + Oxidized thioredoxin  (cytosol)
   Genes: Cutibacterium_acnes_PA_21_1_L1__.RAST.CDS.2265

35. Nucleoside-Diphosphate Kinase (ATP:dUDP), EC 2.7.4.6
   ATP + dUDP <-> ADP + dUTP  (cytosol)
   Genes: Cutibacterium_acnes_PA_21_1_L1__.RAST.CDS.886

36. 5-Nucleotidase (dAMP), EC 3.1.3.5, 3.1.3.89
   dAMP(2-) + H2O -> 2-deoxyadenosine + phosphate  (cytosol)
   Genes: Cutibacterium_acnes_PA_21_1_L1__.RAST.CDS.2220

37. Deoxyadenosine Deaminase, EC 3.5.4.4
   2-deoxyadenosine + H2O + H+ -> Deoxyinosine + Ammonium  (cytosol)
   Genes: Cutibacterium_acnes_PA_21_1_L1__.RAST.CDS.2413

38. 5-Nucleotidase (AMP), EC 3.1.3.5
   AMP + H2O -> Adenosine + phosphate  (cytosol)
   Genes: Cutibacterium_acnes_PA_21_1_L1__.RAST.CDS.2220

39. 5-Nucleotidase (dGMP), EC 3.1.3.5, 3.1.3.89
   dGMP + H2O -> Deoxyguanosine + phosphate  (cytosol)
   Genes: Cutibacterium_acnes_PA_21_1_L1__.RAST.CDS.2220

40. 5-Nucleotidase (GMP), EC 3.1.3.5
   GMP + H2O -> Guanosine + phosphate  (cytosol)
   Genes: Cutibacterium_acnes_PA_21_1_L1__.RAST.CDS.2220

41. Guanosine ribohydrolase, EC 3.2.2.1
   Guanosine + H2O -> Guanine + D-ribose  (cytosol)
   Genes: Cutibacterium_acnes_PA_21_1_L1__.RAST.CDS.2199

42. Ribonucleoside-Diphosphate Reductase (ADP), EC 1.17.4.1
   ADP + Reduced thioredoxin -> dADP + H2O + Oxidized thioredoxin  (cytosol)
   Genes: Cutibacterium_acnes_PA_21_1_L1__.RAST.CDS.2246 or Cutibacterium_acnes_PA_21_1_L1__.RAST.CDS.2245

43. guanylate kinase (GMPdATP), EC 2.7.4.8
   dATP + GMP <-> dADP + GDP  (cytosol)
   Genes: Cutibacterium_acnes_PA_21_1_L1__.RAST.CDS.1276

44. Nucleoside-Diphosphate Kinase (ATP:dADP), EC 2.7.4.6
   ATP + dADP <-> ADP + dATP  (cytosol)
   Genes: Cutibacterium_acnes_PA_21_1_L1__.RAST.CDS.886

45. ATP:AMP Phosphotransferase Ec:2.7.4.11
   ATP + dAMP(2-) <-> ADP + dADP  (cytosol)
   Genes: Cutibacterium_acnes_PA_21_1_L1__.RAST.CDS.1957

46. Ribonucleoside-Diphosphate Reductase (GDP), EC 1.17.4.1
   GDP + Reduced thioredoxin -> dGDP + H2O + Oxidized thioredoxin  (cytosol)
   Genes: Cutibacterium_acnes_PA_21_1_L1__.RAST.CDS.2246 or Cutibacterium_acnes_PA_21_1_L1__.RAST.CDS.2245

47. Ribonucleoside-Diphosphate Reductase (UDP), EC 1.17.4.1
   Reduced thioredoxin + UDP -> dUDP + H2O + Oxidized thioredoxin  (cytosol)
   Genes: Cutibacterium_acnes_PA_21_1_L1__.RAST.CDS.2246 or Cutibacterium_acnes_PA_21_1_L1__.RAST.CDS.2245

48. ribonucleoside-triphosphate reductase (ATP), EC 1.17.4.2
   ATP + Reduced thioredoxin -> dATP + H2O + Oxidized thioredoxin  (cytosol)
   Genes: Cutibacterium_acnes_PA_21_1_L1__.RAST.CDS.2265

49. ribonucleoside-triphosphate reductase (GTP), EC 1.17.4.2
   GTP + Reduced thioredoxin -> dGTP + H2O + Oxidized thioredoxin  (cytosol)
   Genes: Cutibacterium_acnes_PA_21_1_L1__.RAST.CDS.2265

50. Thymidine Kinase (ATP:Thymidine), EC 2.7.1.145, 2.7.1.21
   ATP + Thymidine -> ADP + dTMP + H+  (cytosol)
   Genes: Cutibacterium_acnes_PA_21_1_L1__.RAST.CDS.1128

51. UMP Kinase, EC 2.7.4.14, 2.7.4.22, 2.7.4.4
   ATP + UMP <-> ADP + UDP  (cytosol)

52. ITPcytidine 5-phosphotransferase, EC 2.7.4.14
   Cytidine + ITP(3-) -> CMP + H+ + IDP(3-)  (cytosol)
   Genes: Cutibacterium_acnes_PA_21_1_L1__.RAST.CDS.1296

53. Nucleoside-Diphosphate Kinase (ATP:IDP), EC 2.7.4.6
   ATP + IDP(3-) <-> ADP + ITP(3-)  (cytosol)
   Genes: Cutibacterium_acnes_PA_21_1_L1__.RAST.CDS.886

Subsystem: Nucleotide interconversion